Pathway: Chloroalkane and chloroalkene degradation - Citrobacter rodentium
KEGG pathway cro00625
Organism: Citrobacter rodentium (Prokaryotes > Bacteria > Enterobacteria > Citrobacter)
Projected from a reference pathway through KEGG orthologs, so not all of it need apply to this organism.
Class: Metabolism > Xenobiotics biodegradation and metabolism

[Reactions]
* trans-3-Chloro-2-propene-1-ol => trans-3-Chloroallyl aldehyde. trans-3-Chloro-2-propene-1-ol + NAD+ <=> trans-3-Chloroallyl aldehyde + NADH + H+ (R05233, EC 1.1.1.1). Catalysed by alcohol dehydrogenase: ROD_38501; S-(hydroxymethyl)glutathione dehydrogenase / alcohol dehydrogenase: adhC (ROD_16171); acetaldehyde dehydrogenase / alcohol dehydrogenase: adh (ROD_08021), adhE (ROD_17681); alcohol dehydrogenase: ROD_38501, ROD_42281.
* cis-3-Chloro-2-propene-1-ol => cis-3-Chloroallyl aldehyde. cis-3-Chloro-2-propene-1-ol + NAD+ <=> cis-3-Chloroallyl aldehyde + NADH + H+ (R05234, EC 1.1.1.1). Catalysed by alcohol dehydrogenase: ROD_38501; S-(hydroxymethyl)glutathione dehydrogenase / alcohol dehydrogenase: adhC; acetaldehyde dehydrogenase / alcohol dehydrogenase: adh, adhE; alcohol dehydrogenase: ROD_38501, ROD_42281.
